# Cytoskeleton organisation > actin and tubulin folding > CCT chaperonin folding complex > subunit epsilon (CCT5)

Organism: Solanum lycopersicum
Source: MapMan bin assignment (MapMan store resource 539)

Genes assigned to this bin (1):
- LOC101251777 (T-complex protein 1 subunit epsilon)

Identifier: 20.3.1.5
Parent bin: Cytoskeleton organisation > actin and tubulin folding > CCT chaperonin folding complex
